Organism: Daucus carota
Source: MapMan bin assignment (PLAZA 5.0)

Component (2):
DCAR_005495, DCAR_005496

Component (1):
DCAR_015907

MapMan bin: DNA damage response > nonhomologous end-joining (NHEJ) repair > Ku70-Ku80 helicase complex
Identifier: 14.4.1
Parent bin: DNA damage response > nonhomologous end-joining (NHEJ) repair
Child terms with annotated genes: DNA damage response > nonhomologous end-joining (NHEJ) repair > Ku70-Ku80 helicase complex > component KU70 (2); DNA damage response > nonhomologous end-joining (NHEJ) repair > Ku70-Ku80 helicase complex > component KU80 (1)
